Pathway: Ascorbate and aldarate metabolism - Tardiphaga alba
KEGG pathway talz00053
Organism: Tardiphaga alba (Prokaryotes > Bacteria > Alphaproteobacteria > Tardiphaga)
The steps and any description are KEGG's general ones. This genome's genes are matched to them by orthology.
Class: Metabolism > Carbohydrate metabolism

UDP-GlcA/GalA biosynthesis, UDP-Glc => UDP-GlcA => UDP-GalA (module M00999, complete in this genome):
(1) UDP-glucose => UDP-glucuronate. UDP-glucose + H2O + 2 NAD+ <=> UDP-glucuronate + 2 NADH + 2 H+ (R00286, EC 1.1.1.22). Catalysed by UDPglucose 6-dehydrogenase: RPMA_10155, RPMA_21250.
(2) UDP-glucuronate <=> UDP-D-galacturonate (R01385, EC 5.1.3.6). Catalysed by UDP-glucuronate 4-epimerase: RPMA_10010, RPMA_10230.

Further reactions:
* L-Gulonate <=> L-Gulono-1,4-lactone. L-Gulono-1,4-lactone + H2O <=> L-Gulonate (R02933, EC 3.1.1.17). Catalysed by gluconolactonase: RPMA_08820, RPMA_10340, RPMA_20260.
* D-Glucuronolactone <=> D-Glucarate. D-Glucuronolactone + NAD+ + 2 H2O <=> D-Glucarate + NADH + H+ (R02957, EC 1.2.1.3). Catalysed by aldehyde dehydrogenase (NAD+): RPMA_08110, RPMA_08120, RPMA_10335.
* 2,5-Dioxopentanoate <=> 2-Oxoglutarate. 2,5-Dioxopentanoate + NADP+ + H2O <=> 2-Oxoglutarate + NADPH + H+ (R00264, EC 1.2.1.3). Catalysed by aldehyde dehydrogenase (NAD+): RPMA_08110, RPMA_08120, RPMA_10335.
* D-Galacturonate => D-Galactaro-1,5-lactone. D-Galacturonate + NAD+ <=> D-Galactaro-1,5-lactone + NADH + H+ (R10841, EC 1.1.1.203). Catalysed by uronate dehydrogenase: RPMA_10345.
* D-Galactarate <=> 5-Dehydro-4-deoxy-D-glucarate. D-Galactarate <=> 5-Dehydro-4-deoxy-D-glucarate + H2O (R05608, EC 4.2.1.42). Catalysed by galactarate dehydratase: garD (RPMA_02920).

Modules complete in this genome:
* UDP-GlcA/GalA biosynthesis, UDP-Glc => UDP-GlcA => UDP-GalA (M00999)
